Organism: Homo sapiens

Components:
1. ZKSCAN8 (Zinc finger protein with KRAB and SCAN domains 8, UniProt Q15776)
2. ZSCAN30 (Zinc finger and SCAN domain-containing protein 30, UniProt Q86W11)

hu.MAP: huMAP3_02120.1
Evidence: machine learning method evidence used in automatic assertion (ECO:0008004)

Complex: Predicted complex ZKSCAN8-ZSCAN30
Complex Portal accession: CPX-14961